AGORA2 Enterococcus faecalis ERR2221315: Glycerophospholipid metabolism (part 1 of 2)
Organism: Enterococcus faecalis ERR2221315
151 reactions and 25 genes.

1. 14-methyl-hexa-decanoyl-ACP[acyl-carrier-protein] transferase, EC 2.3.1.180
   14-methyl-hexa-decanoyl-ACP + CoA ⇌ acyl carrier protein + fa12coa,Anteiso-C17:0 CoA Anteisoheptadecanoyl-CoA  (cytosol)
   Genes: ERR2221315.contigs.RAST.CDS.215

2. 2-methylbutanoyl-CoA[acyl-carrier-protein] transferase, EC 2.3.1.180
   2-methylbutanoyl-CoA(4-) + acyl carrier protein ⇌ 2-methylbutanoyl-ACP,2-methylbutyryl-ACP + CoA  (cytosol)
   Genes: ERR2221315.contigs.RAST.CDS.215

3. 12-methyl-tetra-decanoyl-ACP[acyl-carrier-protein] transferase, EC 2.3.1.180
   12-methyl-tetra-decanoyl-ACP + CoA ⇌ acyl carrier protein + fa4coa,Anteiso-C15:0 CoA Anteisopentadecanoyl-CoA  (cytosol)
   Genes: ERR2221315.contigs.RAST.CDS.215

4. 2-methylpropionyl-CoA[acyl-carrier-protein] transferase, EC 2.3.1.180
   acyl carrier protein + isobutyryl-CoA(4-) ⇌ 2-methylpropionyl-ACP,isobutyryl-ACP + CoA  (cytosol)
   Genes: ERR2221315.contigs.RAST.CDS.215

5. 14-methyl-pentadecanoyl-ACP[acyl-carrier-protein] transferase, EC 2.3.1.180
   14-methyl-pentadecanoyl-ACP + CoA ⇌ acyl carrier protein + fa6coa,Iso-C16:0 CoA Isohexadecanoyl-CoA  (cytosol)
   Genes: ERR2221315.contigs.RAST.CDS.215

6. 15-methyl-hexa-decanoyl-ACP[acyl-carrier-protein] transferase, EC 2.3.1.180
   15-methyl-hexa-decanoyl-ACP + CoA ⇌ acyl carrier protein + fa11coa, Iso-C17:0 CoA Isoheptadecanoyl-CoA  (cytosol)
   Genes: ERR2221315.contigs.RAST.CDS.215

7. 13-methyl-tetra-decanoyl-ACP[acyl-carrier-protein] transferase, EC 2.3.1.180
   13-methyl-tetra-decanoyl-ACP + CoA ⇌ acyl carrier protein + fa3coa,Iso-C15:0 CoA Isopentadecanoyl-CoA  (cytosol)
   Genes: ERR2221315.contigs.RAST.CDS.215

8. 12-methyl-tridecanoyl-ACP[acyl-carrier-protein] transferase, EC 2.3.1.180
   12-methyl-tridecanoyl-ACP + CoA ⇌ acyl carrier protein + fa1coa,Iso-C14:0 CoA Isotetradecanoyl-CoA  (cytosol)
   Genes: ERR2221315.contigs.RAST.CDS.215

9. 3-methylbutanoyl-CoA[acyl-carrier-protein] transferase, EC 2.3.1.180
   acyl carrier protein + Isovaleryl-CoA ⇌ 3-methylbutanoyl-ACP,isovaleryl-ACP + CoA  (cytosol)
   Genes: ERR2221315.contigs.RAST.CDS.215

10. hexadecanoyl-ACP[acyl-carrier-protein] transferase, EC 2.3.1.180
   CoA + Palmitoyl-ACP (n-C16:0ACP) ⇌ acyl carrier protein + Palmitoyl-CoA (n-C16:0CoA)  (cytosol)
   Genes: ERR2221315.contigs.RAST.CDS.215

11. stearyl-ACP[acyl-carrier-protein] transferase, EC 2.3.1.180
   CoA + Octadecanoyl-ACP (n-C18:0ACP) ⇌ acyl carrier protein + Stearoyl-CoA (n-C18:0CoA)  (cytosol)
   Genes: ERR2221315.contigs.RAST.CDS.215

12. tetradecanoyl-ACP[acyl-carrier-protein] transferase, EC 2.3.1.180
   CoA + Myristoyl-ACP (n-C14:0ACP) ⇌ acyl carrier protein + Tetradecanoyl-CoA (n-C14:0CoA)  (cytosol)
   Genes: ERR2221315.contigs.RAST.CDS.215

13. myristoyl-1-acylglycerol-3-phosphate O-acyltransferase, EC 2.3.1.51
   1-tetradecanoyl-sn-glycerol 3-phosphate + Tetradecanoyl-CoA (n-C14:0CoA) → CoA + 1,2-ditetradecanoyl-sn-glycerol 3-phosphate  (cytosol)
   Genes: ERR2221315.contigs.RAST.CDS.1375

14. CDP-diacylglycerol synthetase (n-C14:0), EC 2.7.7.41
   CTP + H+ + 1,2-ditetradecanoyl-sn-glycerol 3-phosphate → CDP-1,2-ditetradecanoylglycerol + Diphosphate  (cytosol)
   Genes: ERR2221315.contigs.RAST.CDS.1228

15. Phosphatidylglycerol synthase (n-C14:0), EC 2.7.8.5
   CDP-1,2-ditetradecanoylglycerol + Glycerol 3-phosphate → CMP + H+ + Phosphatidylglycerophosphate (ditetradecanoyl, n-C14:0)  (cytosol)
   Genes: ERR2221315.contigs.RAST.CDS.1157

16. stearoyl-1-acylglycerol-3-phosphate O-acyltransferase, EC 2.3.1.51
   1-octadecanoyl-sn-glycerol 3-phosphate + Stearoyl-CoA (n-C18:0CoA) → CoA + 1,2-dioctadecanoyl-sn-glycerol 3-phosphate  (cytosol)
   Genes: ERR2221315.contigs.RAST.CDS.1375

17. CDP-diacylglycerol synthetase (n-C18:0), EC 2.7.7.41
   CTP + H+ + 1,2-dioctadecanoyl-sn-glycerol 3-phosphate → CDP-1,2-dioctadecanoylglycerol + Diphosphate  (cytosol)
   Genes: ERR2221315.contigs.RAST.CDS.1228

18. Phosphatidylglycerol synthase (n-C18:0), EC 2.7.8.5
   CDP-1,2-dioctadecanoylglycerol + Glycerol 3-phosphate → CMP + H+ + Phosphatidylglycerophosphate (dioctadecanoyl, n-C18:0)  (cytosol)
   Genes: ERR2221315.contigs.RAST.CDS.1157

19. phosphatidylglycerol phosphate phosphatase (n-C18:0), EC 3.1.3.27
   H2O + Phosphatidylglycerophosphate (dioctadecanoyl, n-C18:0) → Phosphatidylglycerol (dioctadecanoyl, n-C18:0) + phosphate  (cytosol)

20. stearoyl-cardiolipin synthase, EC 2.7.8.-
   2 Phosphatidylglycerol (dioctadecanoyl, n-C18:0) ⇌ cardiolipin (tetraoctadecanoyl, n-C18:0) + Glycerol  (cytosol)
   Genes: ERR2221315.contigs.RAST.CDS.769 or ERR2221315.contigs.RAST.CDS.1485

21. myristoyl-cardiolipin synthase, EC 2.7.8.-
   2 Phosphatidylglycerol (ditetradecanoyl, n-C14:0) ⇌ cardiolipin (tetratetradecanoyl, n-C14:0) + Glycerol  (cytosol)
   Genes: ERR2221315.contigs.RAST.CDS.769 or ERR2221315.contigs.RAST.CDS.1485

22. palmitoyl-cardiolipin synthase, EC 2.7.8.-
   2 Phosphatidylglycerol (dihexadecanoyl, n-C16:0) ⇌ cardiolipin (tetrahexadecanoyl, n-C16:0) + Glycerol  (cytosol)
   Genes: ERR2221315.contigs.RAST.CDS.769 or ERR2221315.contigs.RAST.CDS.1485

23. anteisopentadecanoyl-cardiolipin synthase, EC 2.7.8.-
   2 Phosphatidylglycerol (12-methyl-tetradecanoyl, anteiso-C15) ⇌ cardiolipin (12-methyl-tetradecanoyl, anteiso-C15) + Glycerol  (cytosol)
   Genes: ERR2221315.contigs.RAST.CDS.1485 or ERR2221315.contigs.RAST.CDS.769

24. anteisoheptadecanoyl-cardiolipin synthase, EC 2.7.8.-
   2 Phosphatidylglycerol (14-methyl-hexadecanoyl, anteiso-C17) ⇌ cardiolipin (14-methyl-hexadecanoyl, anteiso-C17) + Glycerol  (cytosol)
   Genes: ERR2221315.contigs.RAST.CDS.1485 or ERR2221315.contigs.RAST.CDS.769

25. isotetradecanoyl-cardiolipin synthase, EC 2.7.8.-
   2 Phosphatidylglycerol (12-methyltridecanoyl, iso-C14) ⇌ cardiolipin (12-methyl-tridecanoyl, iso-C14) + Glycerol  (cytosol)
   Genes: ERR2221315.contigs.RAST.CDS.1485 or ERR2221315.contigs.RAST.CDS.769

26. isopentadecanoyl-cardiolipin synthase, EC 2.7.8.-
   2 Phosphatidylglycerol (13-methyltetradecanoyl, iso-C15) ⇌ cardiolipin (13-methyl-tetradecanoyl, iso-C15) + Glycerol  (cytosol)
   Genes: ERR2221315.contigs.RAST.CDS.1485 or ERR2221315.contigs.RAST.CDS.769

27. isohexadecanoyl-cardiolipin synthase, EC 2.7.8.-
   2 Phosphatidylglycerol (14-methylpentadecanoyl, iso-C16) ⇌ cardiolipin (14-methyl-pentadecanoyl, iso-C16) + Glycerol  (cytosol)
   Genes: ERR2221315.contigs.RAST.CDS.769 or ERR2221315.contigs.RAST.CDS.1485

28. isoheptadecanoyl-cardiolipin synthase, EC 2.7.8.-
   2 Phosphatidylglycerol (15-methyl-hexadecanoyl, iso-C17) ⇌ cardiolipin (15-methyl-hexadecanoyl, iso-C17) + Glycerol  (cytosol)
   Genes: ERR2221315.contigs.RAST.CDS.1485 or ERR2221315.contigs.RAST.CDS.769

29. Glycerol dehydrogenase, EC 1.1.1.6
   Glycerol + NAD+ → glycerone + H+ + NADH  (cytosol)
   Genes: ERR2221315.contigs.RAST.CDS.2654 or ERR2221315.contigs.RAST.CDS.2653 or ERR2221315.contigs.RAST.CDS.2050 or ERR2221315.contigs.RAST.CDS.1152

30. Glycerol Kinase, EC 2.7.1.30
   ATP + Glycerol → ADP + Glycerol 3-phosphate + H+  (cytosol)
   Genes: ERR2221315.contigs.RAST.CDS.2434

31. glycerol-3-phosphate acyltransferase (C12:0), EC 2.3.1.15
   Dodecanoyl-ACP (n-C12:0ACP) + Glycerol 3-phosphate → 1-acyl-sn-glycerol 3-phosphate(2-) + acyl carrier protein  (cytosol)
   Genes: ERR2221315.contigs.RAST.CDS.1454 and ERR2221315.contigs.RAST.CDS.1121

32. 1-tetradecanoyl-sn-glycerol 3-phosphate O-acyltransferase (n-C12:0), EC 2.3.1.51
   1-acyl-sn-glycerol 3-phosphate(2-) + Dodecanoyl-ACP (n-C12:0ACP) → acyl carrier protein + 1,2-didodecanoyl-sn-glycerol 3-phosphate  (cytosol)
   Genes: ERR2221315.contigs.RAST.CDS.1375

33. CDP-diacylglycerol synthetase (n-C12:0), EC 2.7.7.41
   CTP + H+ + 1,2-didodecanoyl-sn-glycerol 3-phosphate → CDP-1,2-didodecanoylglycerol + Diphosphate  (cytosol)
   Genes: ERR2221315.contigs.RAST.CDS.1228

34. Phosphatidylglycerol synthase (n-C12:0), EC 2.7.8.5
   CDP-1,2-didodecanoylglycerol + Glycerol 3-phosphate → CMP + H+ + Phosphatidylglycerophosphate (didodecanoyl, n-C12:0)  (cytosol)
   Genes: ERR2221315.contigs.RAST.CDS.1157

35. Lysophospholipase L1 (2-acylglycerophosphotidate, n-C12:0), EC 3.1.1.5
   1-acyl-sn-glycerol 3-phosphate(2-) + H2O → laurate + Glycerol 3-phosphate + H+  (cytosol)
   Genes: ERR2221315.contigs.RAST.CDS.7 or ERR2221315.contigs.RAST.CDS.924

36. glycerol-3-phosphate acyltransferase (C14:0), EC 2.3.1.15
   Glycerol 3-phosphate + Myristoyl-ACP (n-C14:0ACP) → 1-tetradecanoyl-sn-glycerol 3-phosphate + acyl carrier protein  (cytosol)
   Genes: ERR2221315.contigs.RAST.CDS.1454 and ERR2221315.contigs.RAST.CDS.1121

37. 1-tetradecanoyl-sn-glycerol 3-phosphate O-acyltransferase (n-C14:0), EC 2.3.1.51
   1-tetradecanoyl-sn-glycerol 3-phosphate + Myristoyl-ACP (n-C14:0ACP) → acyl carrier protein + 1,2-ditetradecanoyl-sn-glycerol 3-phosphate  (cytosol)
   Genes: ERR2221315.contigs.RAST.CDS.1375

38. Lysophospholipase L1 (2-acylglycerophosphotidate, n-C14:0), EC 3.1.1.5
   1-tetradecanoyl-sn-glycerol 3-phosphate + H2O → Glycerol 3-phosphate + H+ + tetradecanoate (n-C14:0)  (cytosol)
   Genes: ERR2221315.contigs.RAST.CDS.7 or ERR2221315.contigs.RAST.CDS.924

39. glycerol-3-phosphate acyltransferase (C14:1), EC 2.3.1.15
   Glycerol 3-phosphate + cis-tetradec-7-enoyl-[acyl-carrier protein] (n-C14:1) → 1-tetradec-7-enoyl-sn-glycerol 3-phosphate + acyl carrier protein  (cytosol)
   Genes: ERR2221315.contigs.RAST.CDS.1454 and ERR2221315.contigs.RAST.CDS.1121

40. 1-tetradec-7-enoyl-sn-glycerol 3-phosphate O-acyltransferase (n-C14:1), EC 2.3.1.51
   1-tetradec-7-enoyl-sn-glycerol 3-phosphate + cis-tetradec-7-enoyl-[acyl-carrier protein] (n-C14:1) → acyl carrier protein + 1,2-ditetradec-7-enoyl-sn-glycerol 3-phosphate  (cytosol)
   Genes: ERR2221315.contigs.RAST.CDS.1375

41. CDP-diacylglycerol synthetase (n-C14:1), EC 2.7.7.41
   CTP + H+ + 1,2-ditetradec-7-enoyl-sn-glycerol 3-phosphate → CDP-1,2-ditetradec-7-enoylglycerol + Diphosphate  (cytosol)
   Genes: ERR2221315.contigs.RAST.CDS.1228

42. Phosphatidylglycerol synthase (n-C14:1), EC 2.7.8.5
   CDP-1,2-ditetradec-7-enoylglycerol + Glycerol 3-phosphate → CMP + H+ + Phosphatidylglycerophosphate (ditetradec-7-enoyl, n-C14:1)  (cytosol)
   Genes: ERR2221315.contigs.RAST.CDS.1157

43. Lysophospholipase L1 (2-acylglycerophosphotidate, n-C14:1), EC 3.1.1.5
   1-tetradec-7-enoyl-sn-glycerol 3-phosphate + H2O → Glycerol 3-phosphate + H+ + tetradecenoate (n-C14:1)  (cytosol)
   Genes: ERR2221315.contigs.RAST.CDS.924 or ERR2221315.contigs.RAST.CDS.7

44. glycerol-3-phosphate acyltransferase (C16:0), EC 2.3.1.15
   Glycerol 3-phosphate + Palmitoyl-ACP (n-C16:0ACP) → 1-hexadecanoyl-sn-glycerol 3-phosphate + acyl carrier protein  (cytosol)
   Genes: ERR2221315.contigs.RAST.CDS.1454 and ERR2221315.contigs.RAST.CDS.1121

45. palmitoyl-1-acylglycerol-3-phosphate O-acyltransferase, EC 2.3.1.51
   1-hexadecanoyl-sn-glycerol 3-phosphate + Palmitoyl-CoA (n-C16:0CoA) → CoA + 1,2-dihexadecanoyl-sn-glycerol 3-phosphate  (cytosol)
   Genes: ERR2221315.contigs.RAST.CDS.1375

46. CDP-diacylglycerol synthetase (n-C16:0), EC 2.7.7.41
   CTP + H+ + 1,2-dihexadecanoyl-sn-glycerol 3-phosphate → CDP-1,2-dihexadecanoylglycerol + Diphosphate  (cytosol)
   Genes: ERR2221315.contigs.RAST.CDS.1228

47. Phosphatidylglycerol synthase (n-C16:0), EC 2.7.8.5
   CDP-1,2-dihexadecanoylglycerol + Glycerol 3-phosphate → CMP + H+ + Phosphatidylglycerophosphate (dihexadecanoyl, n-C16:0)  (cytosol)
   Genes: ERR2221315.contigs.RAST.CDS.1157

48. 1-hexadecanoyl-sn-glycerol 3-phosphate O-acyltransferase (n-C16:0), EC 2.3.1.51
   1-hexadecanoyl-sn-glycerol 3-phosphate + Palmitoyl-ACP (n-C16:0ACP) → acyl carrier protein + 1,2-dihexadecanoyl-sn-glycerol 3-phosphate  (cytosol)
   Genes: ERR2221315.contigs.RAST.CDS.1375

49. Lysophospholipase L1 (2-acylglycerophosphotidate, n-C16:0), EC 3.1.1.5
   1-hexadecanoyl-sn-glycerol 3-phosphate + H2O → Glycerol 3-phosphate + H+ + Hexadecanoate (n-C16:0)  (cytosol)
   Genes: ERR2221315.contigs.RAST.CDS.924 or ERR2221315.contigs.RAST.CDS.7

50. glycerol-3-phosphate acyltransferase (C16:1), EC 2.3.1.15
   Glycerol 3-phosphate + cis-hexadec-9-enoyl-[acyl-carrier protein] (n-C16:1) → 1-hexadec-9-enoyl-sn-glycerol 3-phosphate + acyl carrier protein  (cytosol)
   Genes: ERR2221315.contigs.RAST.CDS.1121 and ERR2221315.contigs.RAST.CDS.1454

51. 1-hexadec-7-enoyl-sn-glycerol 3-phosphate O-acyltransferase (n-C16:1), EC 2.3.1.51
   1-hexadec-9-enoyl-sn-glycerol 3-phosphate + cis-hexadec-9-enoyl-[acyl-carrier protein] (n-C16:1) → acyl carrier protein + 1,2-dihexadec-9-enoyl-sn-glycerol 3-phosphate  (cytosol)
   Genes: ERR2221315.contigs.RAST.CDS.1375

52. CDP-diacylglycerol synthetase (n-C16:1), EC 2.7.7.41
   CTP + H+ + 1,2-dihexadec-9-enoyl-sn-glycerol 3-phosphate → CDP-1,2-dihexadec-9-enoylglycerol + Diphosphate  (cytosol)
   Genes: ERR2221315.contigs.RAST.CDS.1228

53. Phosphatidylglycerol synthase (n-C16:1), EC 2.7.8.5
   CDP-1,2-dihexadec-9-enoylglycerol + Glycerol 3-phosphate → CMP + H+ + Phosphatidylglycerophosphate (dihexadec-9-enoyl, n-C16:1)  (cytosol)
   Genes: ERR2221315.contigs.RAST.CDS.1157

54. Lysophospholipase L1 (2-acylglycerophosphotidate, n-C16:1), EC 3.1.1.5
   1-hexadec-9-enoyl-sn-glycerol 3-phosphate + H2O → Glycerol 3-phosphate + H+ + Hexadecenoate (n-C16:1)  (cytosol)
   Genes: ERR2221315.contigs.RAST.CDS.924 or ERR2221315.contigs.RAST.CDS.7

55. glycerol-3-phosphate acyltransferase (C18:0), EC 2.3.1.15
   Glycerol 3-phosphate + Octadecanoyl-ACP (n-C18:0ACP) → 1-octadecanoyl-sn-glycerol 3-phosphate + acyl carrier protein  (cytosol)
   Genes: ERR2221315.contigs.RAST.CDS.1454 and ERR2221315.contigs.RAST.CDS.1121

56. 1-octadecanoyl-sn-glycerol 3-phosphate O-acyltransferase (n-C18:0), EC 2.3.1.51
   1-octadecanoyl-sn-glycerol 3-phosphate + Octadecanoyl-ACP (n-C18:0ACP) → acyl carrier protein + 1,2-dioctadecanoyl-sn-glycerol 3-phosphate  (cytosol)
   Genes: ERR2221315.contigs.RAST.CDS.1375

57. Lysophospholipase L1 (2-acylglycerophosphotidate, n-C18:0), EC 3.1.1.5
   1-octadecanoyl-sn-glycerol 3-phosphate + H2O → Glycerol 3-phosphate + H+ + octadecanoate (n-C18:0)  (cytosol)
   Genes: ERR2221315.contigs.RAST.CDS.924 or ERR2221315.contigs.RAST.CDS.7

58. glycerol-3-phosphate acyltransferase (C18:1), EC 2.3.1.15
   Glycerol 3-phosphate + cis-octadec-11-enoyl-[acyl-carrier protein] (n-C18:1) → 1-octadec-11-enoyl-sn-glycerol 3-phosphate + acyl carrier protein  (cytosol)
   Genes: ERR2221315.contigs.RAST.CDS.1454 and ERR2221315.contigs.RAST.CDS.1121

59. 1-octadec-7-enoyl-sn-glycerol 3-phosphate O-acyltransferase (n-C18:1), EC 2.3.1.51
   1-octadec-11-enoyl-sn-glycerol 3-phosphate + cis-octadec-11-enoyl-[acyl-carrier protein] (n-C18:1) → acyl carrier protein + 1,2-dioctadec-11-enoyl-sn-glycerol 3-phosphate  (cytosol)
   Genes: ERR2221315.contigs.RAST.CDS.1375

60. CDP-diacylglycerol synthetase (n-C18:1), EC 2.7.7.41
   CTP + H+ + 1,2-dioctadec-11-enoyl-sn-glycerol 3-phosphate → CDP-1,2-dioctadec-11-enoylglycerol + Diphosphate  (cytosol)
   Genes: ERR2221315.contigs.RAST.CDS.1228

61. Phosphatidylglycerol synthase (n-C18:1), EC 2.7.8.5
   CDP-1,2-dioctadec-11-enoylglycerol + Glycerol 3-phosphate → CMP + H+ + Phosphatidylglycerophosphate (dioctadec-11-enoyl, n-C18:1)  (cytosol)
   Genes: ERR2221315.contigs.RAST.CDS.1157

62. Lysophospholipase L1 (2-acylglycerophosphotidate, n-C18:1), EC 3.1.1.5
   1-octadec-11-enoyl-sn-glycerol 3-phosphate + H2O → Glycerol 3-phosphate + H+ + octadecenoate (n-C18:1)  (cytosol)
   Genes: ERR2221315.contigs.RAST.CDS.924 or ERR2221315.contigs.RAST.CDS.7

63. anteisopentadecanoyl-glycerol-3-phosphate O-acyltransferase, EC 2.3.1.15
   fa4coa,Anteiso-C15:0 CoA Anteisopentadecanoyl-CoA + Glycerol 3-phosphate + H+ → 1-anteisopentadecanoyl-sn-glycerol 3-phosphate (12-methyl-tetradecanoyl, anteiso-C15) + CoA  (cytosol)
   Genes: ERR2221315.contigs.RAST.CDS.1454 and ERR2221315.contigs.RAST.CDS.1121

64. anteisopentadecanoyl-1-acylglycerol-3-phosphate O-acyltransferase, EC 2.3.1.51
   1-anteisopentadecanoyl-sn-glycerol 3-phosphate (12-methyl-tetradecanoyl, anteiso-C15) + fa4coa,Anteiso-C15:0 CoA Anteisopentadecanoyl-CoA → CoA + H+ + 1,2-dianteisopentadecanoyl-sn-glycerol 3-phosphate (12-methyl-tetradecanoyl, anteiso-C15)  (cytosol)
   Genes: ERR2221315.contigs.RAST.CDS.1375

65. anteisopentadecanoyl-phosphatidate cytidylyltransferase, EC 2.7.7.41
   CTP + H+ + 1,2-dianteisopentadecanoyl-sn-glycerol 3-phosphate (12-methyl-tetradecanoyl, anteiso-C15) → CDP-1,2-dianteisopentadecanoylglycerol (12-methyl-tetradecanoyl, anteiso-C15) + Diphosphate  (cytosol)
   Genes: ERR2221315.contigs.RAST.CDS.1228

66. anteisopentadecanoyl-CDPdiacylglycerolsn-glycerol-3-phosphate 3-phosphatidyltransferase, EC 2.7.8.5
   CDP-1,2-dianteisopentadecanoylglycerol (12-methyl-tetradecanoyl, anteiso-C15) + Glycerol 3-phosphate → CMP + H+ + Phosphatidylglycerophosphate (12-methyl-tetradecanoyl, anteiso-C15)  (cytosol)
   Genes: ERR2221315.contigs.RAST.CDS.1157

67. anteisoheptadecanoyl-glycerol-3-phosphate O-acyltransferase, EC 2.3.1.15
   fa12coa,Anteiso-C17:0 CoA Anteisoheptadecanoyl-CoA + Glycerol 3-phosphate → 1-anteisoheptadecanoyl-sn-glycerol 3-phosphate (14-methyl-hexadecanoyl, anteiso-C17) + CoA  (cytosol)
   Genes: ERR2221315.contigs.RAST.CDS.1121 and ERR2221315.contigs.RAST.CDS.1454

68. anteisoheptadecanoyl-1-acylglycerol-3-phosphate O-acyltransferase, EC 2.3.1.51
   1-anteisoheptadecanoyl-sn-glycerol 3-phosphate (14-methyl-hexadecanoyl, anteiso-C17) + fa12coa,Anteiso-C17:0 CoA Anteisoheptadecanoyl-CoA → CoA + 1,2-dianteisoheptadecanoyl-sn-glycerol 3-phosphate (14-methyl-hexadecanoyl, anteiso-C17)  (cytosol)
   Genes: ERR2221315.contigs.RAST.CDS.1375

69. anteisoheptadecanoyl-phosphatidate cytidylyltransferase, EC 2.7.7.41
   CTP + H+ + 1,2-dianteisoheptadecanoyl-sn-glycerol 3-phosphate (14-methyl-hexadecanoyl, anteiso-C17) → CDP-1,2-dianteisoheptadecanoylglycerol (14-methyl-hexadecanoyl, anteiso-C17) + Diphosphate  (cytosol)
   Genes: ERR2221315.contigs.RAST.CDS.1228

70. anteisoheptadecanoyl-CDPdiacylglycerolsn-glycerol-3-phosphate 3-phosphatidyltransferase, EC 2.7.8.5
   CDP-1,2-dianteisoheptadecanoylglycerol (14-methyl-hexadecanoyl, anteiso-C17) + Glycerol 3-phosphate → CMP + H+ + Phosphatidylglycerophosphate (14-methyl-hexadecanoyl, anteiso-C17)  (cytosol)
   Genes: ERR2221315.contigs.RAST.CDS.1157

71. anteisoheptadecanoyl-Phosphatidylglycerophosphate phosphohydrolase, EC 3.1.3.27
   H2O + Phosphatidylglycerophosphate (14-methyl-hexadecanoyl, anteiso-C17) → Phosphatidylglycerol (14-methyl-hexadecanoyl, anteiso-C17) + phosphate  (cytosol)

72. anteisoheptadecanoyl-CDPdiacylglycerol-serine O-phosphatidyltransferase, EC 2.7.8.8
   CDP-1,2-dianteisoheptadecanoylglycerol (14-methyl-hexadecanoyl, anteiso-C17) + L-serine → CMP + H+ + Phosphatidylserine (14-methyl-hexadecanoyl, anteiso-C17)  (cytosol)

73. anteisoheptadecanoyl-phosphatidylserine decarboxylase, EC 4.1.1.65
   H+ + Phosphatidylserine (14-methyl-hexadecanoyl, anteiso-C17) → CO2 + Phosphatidylethanolamine (14-methyl-hexadecanoyl, anteiso-C17)  (cytosol)

74. isotetradecanoyl-glycerol-3-phosphate O-acyltransferase, EC 2.3.1.15
   Glycerol 3-phosphate + H+ + fa1coa,Iso-C14:0 CoA Isotetradecanoyl-CoA → 1-isotetradecanoyl-sn-glycerol 3-phosphate (12-methyl-tridecanoyl, iso-C14) + CoA  (cytosol)
   Genes: ERR2221315.contigs.RAST.CDS.1121 and ERR2221315.contigs.RAST.CDS.1454

75. isotetradecanoyl-1-acylglycerol-3-phosphate O-acyltransferase, EC 2.3.1.51
   1-isotetradecanoyl-sn-glycerol 3-phosphate (12-methyl-tridecanoyl, iso-C14) + fa1coa,Iso-C14:0 CoA Isotetradecanoyl-CoA → CoA + H+ + 1,2-diisotetradecanoyl-sn-glycerol 3-phosphate (12-methyl-tridecanoyl, iso-C14)  (cytosol)
   Genes: ERR2221315.contigs.RAST.CDS.1375

76. isotetradecanoyl-phosphatidate cytidylyltransferase, EC 2.7.7.41
   CTP + H+ + 1,2-diisotetradecanoyl-sn-glycerol 3-phosphate (12-methyl-tridecanoyl, iso-C14) → CDP-1,2-diisotetradecanoylglycerol (12-methyl-tridecanoyl, iso-C14) + Diphosphate  (cytosol)
   Genes: ERR2221315.contigs.RAST.CDS.1228

77. isotetradecanoyl-CDPdiacylglycerolsn-glycerol-3-phosphate 3-phosphatidyltransferase, EC 2.7.8.5
   CDP-1,2-diisotetradecanoylglycerol (12-methyl-tridecanoyl, iso-C14) + Glycerol 3-phosphate → CMP + H+ + Phosphatidylglycerophosphate (12-methyltridecanoyl, iso-C14)  (cytosol)
   Genes: ERR2221315.contigs.RAST.CDS.1157